Transport, Inner Membrane in Mycobacterium obuense DSM 44075
Subsystem of EMBL GEMs Mycobacterium obuense DSM 44075, a genome-scale metabolic model of Mycobacterium obuense DSM 44075. It holds 121 reactions and 79 genes.
The model file names no subsystems; reactions are grouped by the subsystem or pathway that their identifiers have in BiGG, VMH, KEGG or MetaCyc, so a group may be only a fragment of its pathway.

1. 2-Acyl-sn-glycero-3-phosphatidate (n-C14:1) transporter via facilitated diffusion (periplasm) (2AGPA141tipp)
   2-tetradec-7-enoyl-sn-glycerol 3-phosphate [periplasm] → 2-tetradec-7-enoyl-sn-glycerol 3-phosphate [cytosol]

2. 2-Acyl-sn-glycero-3-phosphatidate (n-C16:1) transporter via facilitated diffusion (periplasm) (2AGPA161tipp)
   2-hexadec-9-enoyl-sn-glycerol 3-phosphate [periplasm] → 2-hexadec-9-enoyl-sn-glycerol 3-phosphate [cytosol]

3. 2-Acyl-sn-glycero-3-phosphoethanolamine (n-C12:0) transporter via facilitated diffusion (periplasm) (2AGPE120tipp)
   2-Acyl-sn-glycero-3-phosphoethanolamine (n-C12:0) [periplasm] → 2-Acyl-sn-glycero-3-phosphoethanolamine (n-C12:0) [cytosol]

4. 2-Acyl-sn-glycero-3-phosphoethanolamine (n-C14:0) transporter via facilitated diffusion (periplasm) (2AGPE140tipp)
   2-Acyl-sn-glycero-3-phosphoethanolamine (n-C14:0) [periplasm] → 2-Acyl-sn-glycero-3-phosphoethanolamine (n-C14:0) [cytosol]

5. 2-Acyl-sn-glycero-3-phosphoethanolamine (n-C14:1) transporter via facilitated diffusion (periplasm) (2AGPE141tipp)
   2-Acyl-sn-glycero-3-phosphoethanolamine (n-C14:1) [periplasm] → 2-Acyl-sn-glycero-3-phosphoethanolamine (n-C14:1) [cytosol]

6. 2-Acyl-sn-glycero-3-phosphoethanolamine (n-C16:0) transporter via facilitated diffusion (periplasm) (2AGPE160tipp)
   2-Acyl-sn-glycero-3-phosphoethanolamine (n-C16:0) [periplasm] → 2-Acyl-sn-glycero-3-phosphoethanolamine (n-C16:0) [cytosol]

7. 2-Acyl-sn-glycero-3-phosphoethanolamine (n-C16:1) transporter via facilitated diffusion (periplasm) (2AGPE161tipp)
   2-Acyl-sn-glycero-3-phosphoethanolamine (n-C16:1) [periplasm] → 2-Acyl-sn-glycero-3-phosphoethanolamine (n-C16:1) [cytosol]

8. 2-Acyl-sn-glycero-3-phosphoethanolamine (n-C18:0) transporter via facilitated diffusion (periplasm) (2AGPE180tipp)
   2-Acyl-sn-glycero-3-phosphoethanolamine (n-C18:0) [periplasm] → 2-Acyl-sn-glycero-3-phosphoethanolamine (n-C18:0) [cytosol]

9. 2-Acyl-sn-glycero-3-phosphoethanolamine (n-C18:1) transporter via facilitated diffusion (periplasm) (2AGPE181tipp)
   2-Acyl-sn-glycero-3-phosphoethanolamine (n-C18:1) [periplasm] → 2-Acyl-sn-glycero-3-phosphoethanolamine (n-C18:1) [cytosol]

10. 2-Acyl-sn-glycero-3-phosphoglycerol (n-C12:0) transporter via facilitated diffusion (periplasm) (2AGPG120tipp)
   2-Acyl-sn-glycero-3-phosphoglycerol (n-C12:0) [periplasm] → 2-Acyl-sn-glycero-3-phosphoglycerol (n-C12:0) [cytosol]

11. 2-Acyl-sn-glycero-3-phosphoglycerol (n-C14:0) transporter via facilitated diffusion (periplasm) (2AGPG140tipp)
   2-Acyl-sn-glycero-3-phosphoglycerol (n-C14:0) [periplasm] → 2-Acyl-sn-glycero-3-phosphoglycerol (n-C14:0) [cytosol]

12. 2-Acyl-sn-glycero-3-phosphoglycerol (n-C14:1) transporter via facilitated diffusion (periplasm) (2AGPG141tipp)
   2-Acyl-sn-glycero-3-phosphoglycerol (n-C14:1) [periplasm] → 2-Acyl-sn-glycero-3-phosphoglycerol (n-C14:1) [cytosol]

13. 2-Acyl-sn-glycero-3-phosphoglycerol (n-C16:1) transporter via facilitated diffusion (periplasm) (2AGPG161tipp)
   2-Acyl-sn-glycero-3-phosphoglycerol (n-C16:1) [periplasm] → 2-Acyl-sn-glycero-3-phosphoglycerol (n-C16:1) [cytosol]

14. 2-Acyl-sn-glycero-3-phosphoglycerol (n-C18:0) transporter via facilitated diffusion (periplasm) (2AGPG180tipp)
   2-Acyl-sn-glycero-3-phosphoglycerol (n-C18:0) [periplasm] → 2-Acyl-sn-glycero-3-phosphoglycerol (n-C18:0) [cytosol]

15. 2-Acyl-sn-glycero-3-phosphoglycerol (n-C18:1) transporter via facilitated diffusion (periplasm) (2AGPG181tipp)
   2-Acyl-sn-glycero-3-phosphoglycerol (n-C18:1) [periplasm] → 2-Acyl-sn-glycero-3-phosphoglycerol (n-C18:1) [cytosol]

16. 2DHGLCNkt tpp (2DHGLCNkt_tpp)
   H+ [periplasm] + 2-Dehydro-D-gluconate [periplasm] → H+ [cytosol] + 2-Dehydro-D-gluconate [cytosol]

17. 3OXOADPt LPAREN pp RPAREN (3OXOADPt_pp)
   H+ [periplasm] + 3-Oxoadipate [periplasm] ⇌ H+ [cytosol] + 3-Oxoadipate [cytosol]
   Genes: WP_048423291.1

18. 4 hydroxyphenylacetate transport in via proton symport periplasm (4HOXPACt2pp)
   H+ [periplasm] + 4-Hydroxyphenylacetate [periplasm] → H+ [cytosol] + 4-Hydroxyphenylacetate [cytosol]
   Genes: WP_046364021.1 or WP_048424713.1

19. Acetate reversible transport via proton symport (periplasm) (ACt2rpp)
   Acetate [periplasm] + H+ [periplasm] ⇌ Acetate [cytosol] + H+ [cytosol]
   Genes: WP_048421665.1 or WP_048422994.1

20. Na+/Acetate symport (periplasm) (ACt4pp)
   Acetate [periplasm] + Sodium [periplasm] ⇌ Acetate [cytosol] + Sodium [cytosol]
   Genes: WP_048422992.1 or WP_048422994.1

21. 2-oxoglutarate reversible transport via symport (periplasm) (AKGt2rpp)
   2-Oxoglutarate [periplasm] + H+ [periplasm] ⇌ 2-Oxoglutarate [cytosol] + H+ [cytosol]
   Genes: WP_048423291.1

22. Allantoin transport in via proton symport (periplasm) (ALLTNt2rpp)
   Allantoin [periplasm] + H+ [periplasm] ⇌ Allantoin [cytosol] + H+ [cytosol]
   Genes: WP_046361733.1

23. L-ascorbate transport via PEP:Pyr PTS (periplasm) (ASCBptspp)
   Phosphoenolpyruvate [cytosol] + L-Ascorbate [periplasm] → L-ascorbate-6-phosphate [cytosol] + Pyruvate [cytosol]

24. Pyruvate reversible transport via proton symport (periplasm) (PYRt2rpp)
   H+ [periplasm] + Pyruvate [periplasm] ⇌ H+ [cytosol] + Pyruvate [cytosol]
   Genes: WP_048422994.1

25. Aspartate transport via proton symport (2 H) (periplasm) (ASPt2_2pp)
   L-Aspartate [periplasm] + 2 H+ [periplasm] → L-Aspartate [cytosol] + 2 H+ [cytosol]
   Genes: WP_048421665.1

26. Butanesulfonate transport via ABC system (periplasm) (BUTSO3abcpp)
   ATP [cytosol] + H2O [cytosol] + Butanesulfonate [periplasm] → ADP [cytosol] + Butanesulfonate [cytosol] + H+ [cytosol] + Phosphate [cytosol]
   Genes: (WP_046361624.1 and WP_046364275.1 and WP_048424906.1) or (WP_046364273.1 and WP_046364275.1 and WP_048424906.1) or (WP_046365698.1 and WP_048422694.1 and WP_082164046.1)

27. Butyrate transport via proton symport, reversible (periplasm) (BUTt2rpp)
   Butyrate (n-C4:0) [periplasm] + H+ [periplasm] ⇌ Butyrate (n-C4:0) [cytosol] + H+ [cytosol]
   Genes: WP_048422994.1

28. Butyrate transport via sodium symport (periplasm) (BUTt4pp)
   Butyrate (n-C4:0) [periplasm] + Sodium [periplasm] → Butyrate (n-C4:0) [cytosol] + Sodium [cytosol]
   Genes: WP_048422994.1

29. Benzoate transport in via proton symport (periplasm) (BZt1pp)
   H+ [periplasm] + Benzoate [periplasm] → H+ [cytosol] + Benzoate [cytosol]
   Genes: WP_048421665.1

30. Calcium transport via ABC system (periplasm) (CA2abcpp), EC 3.6.3.8
   ATP [cytosol] + H2O [cytosol] + Calcium [periplasm] → ADP [cytosol] + Calcium [cytosol] + H+ [cytosol] + Phosphate [cytosol]
   Genes: WP_048423958.1

31. L-Cysteinylglycine (Cys-Gly) transport via ABC system (periplasm) (CGLYabcpp)
   ATP [cytosol] + H2O [cytosol] + Cys-Gly [periplasm] → ADP [cytosol] + Cys-Gly [cytosol] + H+ [cytosol] + Phosphate [cytosol]
   Genes: WP_046363418.1 and WP_048424036.1 and WP_073682154.1 and WP_082163828.1 and WP_082164351.1

32. Choline transport via ABC system (periplasm) (CHLabcpp)
   ATP [cytosol] + H2O [cytosol] + Choline [periplasm] → ADP [cytosol] + Choline [cytosol] + H+ [cytosol] + Phosphate [cytosol]
   Genes: WP_048422687.1 and WP_048422688.1 and WP_048422689.1

33. L-carnitine transport via ABC system (periplasm) (CRNabcpp)
   ATP [cytosol] + H2O [cytosol] + L-Carnitine [periplasm] → ADP [cytosol] + L-Carnitine [cytosol] + H+ [cytosol] + Phosphate [cytosol]
   Genes: WP_048422687.1 and WP_048422688.1 and WP_048422689.1

34. L-carnitine outward transport (H+ antiport) (CRNt2rpp)
   L-Carnitine [periplasm] + H+ [periplasm] ⇌ L-Carnitine [cytosol] + H+ [cytosol]
   Genes: WP_048423778.1

35. D-carnitine outward transport (H+ antiport) (CRNDt2rpp)
   D-Carnitine [periplasm] + H+ [periplasm] ⇌ D-Carnitine [cytosol] + H+ [cytosol]
   Genes: WP_048423778.1

36. Crotonobetaine transport via ABC system (periplasm) (CTBTabcpp)
   ATP [cytosol] + H2O [cytosol] + Crotonobetaine [periplasm] → ADP [cytosol] + Crotonobetaine [cytosol] + H+ [cytosol] + Phosphate [cytosol]

37. Cronobetaine outward transport (H+ antiport) (CTBTt2rpp)
   Crotonobetaine [periplasm] + H+ [periplasm] ⇌ Crotonobetaine [cytosol] + H+ [cytosol]
   Genes: WP_048423778.1

38. L-cysteine uptake via ABC system (periplasm) (CYSabcpp), EC 3.6.3.21
   ATP [cytosol] + H2O [cytosol] + L-Cysteine [periplasm] → ADP [cytosol] + L-Cysteine [cytosol] + H+ [cytosol] + Phosphate [cytosol]
   Genes: WP_046363784.1 and WP_046366272.1 and WP_048422880.1

39. D-alanine transport in via proton symport (periplasm) (DALAt2pp)
   D-Alanine [periplasm] + H+ [periplasm] → D-Alanine [cytosol] + H+ [cytosol]

40. D-arabinose transport via proton antiport (periplasm) (DARBt3ipp)
   H+ [periplasm] + D Arabinose [cytosol] → H+ [cytosol] + D Arabinose [periplasm]
   Genes: WP_048424943.1

41. D-lactate transport via proton symport (periplasm) (D_LACt2pp)
   H+ [periplasm] + D-Lactate [periplasm] ⇌ H+ [cytosol] + D-Lactate [cytosol]
   Genes: WP_046361933.1

42. Ethanesulfonate transport via ABC system (periplasm) (ETHSO3abcpp)
   ATP [cytosol] + H2O [cytosol] + Ethanesulfonate [periplasm] → ADP [cytosol] + Ethanesulfonate [cytosol] + H+ [cytosol] + Phosphate [cytosol]
   Genes: (WP_046364275.1 and WP_048422808.1 and WP_048424906.1) or (WP_046365696.1 and WP_046365698.1 and WP_048422694.1) or (WP_046365698.1 and WP_048422694.1 and WP_082164046.1)

43. Iron (II) transport via ABC system (GTP) (periplasm) (FE2Gabcpp)
   GTP [cytosol] + H2O [cytosol] + Fe2+ [periplasm] → Fe2+ [cytosol] + GDP [cytosol] + H+ [cytosol] + Phosphate [cytosol]
   Genes: WP_046363783.1

44. Iron (III) transport via ABC system (GTP) (periplasm) (FE3Gabcpp)
   GTP [cytosol] + H2O [cytosol] + Fe3+ [periplasm] → Fe3+ [cytosol] + GDP [cytosol] + H+ [cytosol] + Phosphate [cytosol]
   Genes: WP_046363783.1

45. Enterochelin transport2 via ABC system periplasm (FEENTER2tpp)
   ATP [cytosol] + Enterochelin [cytosol] + H2O [cytosol] → ADP [cytosol] + H+ [cytosol] + Phosphate [cytosol] + Enterochelin [periplasm]
   Genes: WP_048423945.1

46. Enterochelin transport (secretion) (FEENTERtpp)
   Enterochelin [cytosol] + H+ [periplasm] → H+ [cytosol] + Enterochelin [periplasm]
   Genes: WP_048424811.1

47. Formamide transport (FOAMtrpp)
   Formamide [cytosol] ⇌ Formamide [periplasm]

48. Fumarate transport via proton symport (2 H) (periplasm) (FUMt2_2pp)
   Fumarate [periplasm] + 2 H+ [periplasm] → Fumarate [cytosol] + 2 H+ [cytosol]
   Genes: WP_048421665.1

49. D-galactose transport via ABC system (periplasm) (GALabcpp), EC 3.6.3.17
   ATP [cytosol] + H2O [cytosol] + D-Galactose [periplasm] → ADP [cytosol] + D-Galactose [cytosol] + H+ [cytosol] + Phosphate [cytosol]
   Genes: (WP_048423268.1 and WP_048423269.1 and WP_048423512.1 and WP_048423513.1) or (WP_048423268.1 and WP_048423269.1 and WP_048423512.1 and WP_048424940.1)

50. D-galactose transport in via proton symport (periplasm) (GALt2pp)
   D-Galactose [periplasm] + H+ [periplasm] → D-Galactose [cytosol] + H+ [cytosol]
   Genes: WP_082164232.1

51. D-gluconate transport via proton symport, reversible (periplasm) (GLCNt2rpp)
   D-Gluconate [periplasm] + H+ [periplasm] ⇌ D-Gluconate [cytosol] + H+ [cytosol]
   Genes: WP_048422700.1

52. D-glucose transport in via proton symport (periplasm) (GLCt2pp)
   D-Glucose [periplasm] + H+ [periplasm] → D-Glucose [cytosol] + H+ [cytosol]
   Genes: WP_046365502.1 or WP_082164232.1

53. D-glucuronate transport via proton symport, reversible (periplasm) (GLCURt2rpp)
   D-Glucuronate [periplasm] + H+ [periplasm] ⇌ D-Glucuronate [cytosol] + H+ [cytosol]
   Genes: WP_048423227.1

54. Glycine betaine transport via ABC system (periplasm) (GLYBabcpp)
   ATP [cytosol] + H2O [cytosol] + Glycine betaine [periplasm] → ADP [cytosol] + Glycine betaine [cytosol] + H+ [cytosol] + Phosphate [cytosol]
   Genes: WP_048422687.1 and WP_048422688.1 and WP_048422689.1

55. Glycine betaine transport via proton symport (periplasm) (GLYBt2pp)
   Glycine betaine [periplasm] + H+ [periplasm] → Glycine betaine [cytosol] + H+ [cytosol]
   Genes: WP_048423778.1

56. Sn-Glycerol 3-phosphate transport via ABC system (periplasm) (GLYC3Pabcpp), EC 3.6.3.20
   ATP [cytosol] + H2O [cytosol] + Glycerol 3-phosphate [periplasm] → ADP [cytosol] + Glycerol 3-phosphate [cytosol] + H+ [cytosol] + Phosphate [cytosol]

57. Glycolate transport via proton symport, reversible (periplasm) (GLYCLTt2rpp)
   Glycolate [periplasm] + H+ [periplasm] ⇌ Glycolate [cytosol] + H+ [cytosol]
   Genes: WP_046361933.1

58. Glycolate transport via sodium symport (periplasm) (GLYCLTt4pp)
   Glycolate [periplasm] + Sodium [periplasm] → Glycolate [cytosol] + Sodium [cytosol]
   Genes: WP_048422992.1

59. Glycerol transport via channel (periplasm) (GLYCtpp)
   Glycerol [cytosol] ⇌ Glycerol [periplasm]
   Genes: none (spontaneous)

60. H2O transport via diffusion (periplasm) (H2Otpp)
   H2O [periplasm] ⇌ H2O [cytosol]
   Genes: WP_046363357.1 (can also be spontaneous)

61. Hexanoate transport via proton symport, reversible (periplasm) (HEXt2rpp)
   H+ [periplasm] + Hexanoate (n-C6:0) [periplasm] ⇌ H+ [cytosol] + Hexanoate (n-C6:0) [cytosol]

62. L-histidine transport via ABC system (periplasm) (HISabcpp), EC 3.6.3.21
   ATP [cytosol] + H2O [cytosol] + L-Histidine [periplasm] → ADP [cytosol] + H+ [cytosol] + L-Histidine [cytosol] + Phosphate [cytosol]
   Genes: WP_046366272.1 and WP_082164056.1

63. L-histidine reversible transport via proton symport (periplasm) (HISt2rpp)
   H+ [periplasm] + L-Histidine [periplasm] ⇌ H+ [cytosol] + L-Histidine [cytosol]

64. Isethionate transport via ABC system (periplasm) (ISETACabcpp)
   ATP [cytosol] + H2O [cytosol] + Isethionic acid [periplasm] → ADP [cytosol] + H+ [cytosol] + Isethionic acid [cytosol] + Phosphate [cytosol]
   Genes: (WP_046361624.1 and WP_046364275.1 and WP_048424906.1) or (WP_046364273.1 and WP_046364275.1 and WP_048424906.1) or (WP_046364275.1 and WP_048422808.1 and WP_048424906.1) or (WP_046365696.1 and WP_046365698.1 and WP_048422694.1) or (WP_046365698.1 and WP_048422694.1 and WP_082164046.1)

65. L-lactate reversible transport via proton symport (periplasm) (L_LACt2rpp)
   H+ [periplasm] + L-Lactate [periplasm] ⇌ H+ [cytosol] + L-Lactate [cytosol]
   Genes: WP_046361933.1

66. Malate transport via proton symport (2 H) (periplasm) (MALt2_2pp)
   2 H+ [periplasm] + L-Malate [periplasm] → 2 H+ [cytosol] + L-Malate [cytosol]
   Genes: WP_048421665.1

67. Melibiose transport in via symport (periplasm) (MELIBt2pp)
   H+ [periplasm] + Melibiose [periplasm] → H+ [cytosol] + Melibiose [cytosol]

68. Manganese (Mn+2) transport in via proton symport (periplasm) (MNt2pp)
   H+ [periplasm] + Mn2+ [periplasm] → H+ [cytosol] + Mn2+ [cytosol]
   Genes: WP_046364376.1

69. Oxaloacetate transport via proton symport 2 H  periplasm (OAAt2_2pp)
   2 H+ [periplasm] + Oxaloacetate [periplasm] → 2 H+ [cytosol] + Oxaloacetate [cytosol]
   Genes: WP_046361572.1 or WP_048421665.1

70. Orotate transport via proton symport (2 H) (periplasm) (OROTt2_2pp)
   2 H+ [periplasm] + Orotate [periplasm] → 2 H+ [cytosol] + Orotate [cytosol]
   Genes: WP_048421665.1

71. Phosphatidate transport via ABC system (n-C12:0, periplasm) (PA120abcpp)
   ATP [cytosol] + H2O [cytosol] + 1,2-didodecanoyl-sn-glycerol 3-phosphate [cytosol] → ADP [cytosol] + H+ [cytosol] + Phosphate [cytosol] + 1,2-didodecanoyl-sn-glycerol 3-phosphate [periplasm]
   Genes: WP_046362991.1

72. Phosphatidate transport via ABC system (n-C14:0, periplasm) (PA140abcpp)
   ATP [cytosol] + H2O [cytosol] + 1,2-ditetradecanoyl-sn-glycerol 3-phosphate [cytosol] → ADP [cytosol] + H+ [cytosol] + Phosphate [cytosol] + 1,2-ditetradecanoyl-sn-glycerol 3-phosphate [periplasm]
   Genes: WP_046362991.1

73. Phosphatidate transport via ABC system (n-C14:1, periplasm) (PA141abcpp)
   ATP [cytosol] + H2O [cytosol] + 1,2-ditetradec-7-enoyl-sn-glycerol 3-phosphate [cytosol] → ADP [cytosol] + H+ [cytosol] + Phosphate [cytosol] + 1,2-ditetradec-7-enoyl-sn-glycerol 3-phosphate [periplasm]
   Genes: WP_046362991.1

74. Phosphatidate transport via ABC system (n-C16:1, periplasm) (PA161abcpp)
   ATP [cytosol] + H2O [cytosol] + 1,2-dihexadec-9-enoyl-sn-glycerol 3-phosphate [cytosol] → ADP [cytosol] + H+ [cytosol] + Phosphate [cytosol] + 1,2-dihexadec-9-enoyl-sn-glycerol 3-phosphate [periplasm]
   Genes: WP_046362991.1

75. Phosphatidate transport via ABC system (n-C18:1, periplasm) (PA181abcpp)
   ATP [cytosol] + H2O [cytosol] + 1,2-dioctadec-11-enoyl-sn-glycerol 3-phosphate [cytosol] → ADP [cytosol] + H+ [cytosol] + Phosphate [cytosol] + 1,2-dioctadec-11-enoyl-sn-glycerol 3-phosphate [periplasm]
   Genes: WP_046362991.1

76. Phenylacetic acid transport via sodium symport MSF (PACt3)
   Sodium [periplasm] + Phenylacetic acid [periplasm] ⇌ Sodium [cytosol] + Phenylacetic acid [cytosol]

77. Phosphatidylethanolamine transport via ABC system (n-C12:0, periplasm) (PE120abcpp)
   ATP [cytosol] + H2O [cytosol] + Phosphatidylethanolamine (didodecanoyl, n-C12:0) [cytosol] → ADP [cytosol] + H+ [cytosol] + Phosphate [cytosol] + Phosphatidylethanolamine (didodecanoyl, n-C12:0) [periplasm]
   Genes: WP_046362991.1

78. Phosphatidylethanolamine transport via ABC system (n-C14:0, periplasm) (PE140abcpp)
   ATP [cytosol] + H2O [cytosol] + Phosphatidylethanolamine (ditetradecanoyl, n-C14:0) [cytosol] → ADP [cytosol] + H+ [cytosol] + Phosphate [cytosol] + Phosphatidylethanolamine (ditetradecanoyl, n-C14:0) [periplasm]
   Genes: WP_046362991.1

79. Phosphatidylethanolamine transport via ABC system (n-C14:1, periplasm) (PE141abcpp)
   ATP [cytosol] + H2O [cytosol] + Phosphatidylethanolamine (ditetradec-7-enoyl, n-C14:1) [cytosol] → ADP [cytosol] + H+ [cytosol] + Phosphate [cytosol] + Phosphatidylethanolamine (ditetradec-7-enoyl, n-C14:1) [periplasm]
   Genes: WP_046362991.1

80. Phosphatidylethanolamine transport via ABC system (n-C16:0, periplasm) (PE160abcpp)
   ATP [cytosol] + H2O [cytosol] + Phosphatidylethanolamine (dihexadecanoyl, n-C16:0) [cytosol] → ADP [cytosol] + H+ [cytosol] + Phosphate [cytosol] + Phosphatidylethanolamine (dihexadecanoyl, n-C16:0) [periplasm]
   Genes: WP_046362991.1

81. Phosphatidylethanolamine transport via ABC system (n-C16:1, periplasm) (PE161abcpp)
   ATP [cytosol] + H2O [cytosol] + Phosphatidylethanolamine (dihexadec-9enoyl, n-C16:1) [cytosol] → ADP [cytosol] + H+ [cytosol] + Phosphate [cytosol] + Phosphatidylethanolamine (dihexadec-9enoyl, n-C16:1) [periplasm]
   Genes: WP_046362991.1

82. Phosphatidylethanolamine transport via ABC system (n-C18:0, periplasm) (PE180abcpp)
   ATP [cytosol] + H2O [cytosol] + Phosphatidylethanolamine (dioctadecanoyl, n-C18:0) [cytosol] → ADP [cytosol] + H+ [cytosol] + Phosphate [cytosol] + Phosphatidylethanolamine (dioctadecanoyl, n-C18:0) [periplasm]
   Genes: WP_046362991.1

83. Phosphatidylethanolamine transport via ABC system (n-C18:1, periplasm) (PE181abcpp)
   ATP [cytosol] + H2O [cytosol] + Phosphatidylethanolamine (dioctadec-11-enoyl, n-C18:1) [cytosol] → ADP [cytosol] + H+ [cytosol] + Phosphate [cytosol] + Phosphatidylethanolamine (dioctadec-11-enoyl, n-C18:1) [periplasm]
   Genes: WP_046362991.1

84. Phosphatidylglycerol transport via ABC system (n-C12:0, periplasm) (PG120abcpp)
   ATP [cytosol] + H2O [cytosol] + Phosphatidylglycerol (didodecanoyl, n-C12:0) [cytosol] → ADP [cytosol] + H+ [cytosol] + Phosphate [cytosol] + Phosphatidylglycerol (didodecanoyl, n-C12:0) [periplasm]
   Genes: WP_046362991.1

85. Phosphatidylglycerol transport via ABC system (n-C14:0, periplasm) (PG140abcpp)
   ATP [cytosol] + H2O [cytosol] + Phosphatidylglycerol (ditetradecanoyl, n-C14:0) [cytosol] → ADP [cytosol] + H+ [cytosol] + Phosphate [cytosol] + Phosphatidylglycerol (ditetradecanoyl, n-C14:0) [periplasm]
   Genes: WP_046362991.1

86. Phosphatidylglycerol transport via ABC system (n-C14:1, periplasm) (PG141abcpp)
   ATP [cytosol] + H2O [cytosol] + Phosphatidylglycerol (ditetradec-7-enoyl, n-C14:1) [cytosol] → ADP [cytosol] + H+ [cytosol] + Phosphate [cytosol] + Phosphatidylglycerol (ditetradec-7-enoyl, n-C14:1) [periplasm]
   Genes: WP_046362991.1

87. Phosphatidylglycerol transport via ABC system (n-C16:1, periplasm) (PG161abcpp)
   ATP [cytosol] + H2O [cytosol] + Phosphatidylglycerol (dihexadec-9-enoyl, n-C16:1) [cytosol] → ADP [cytosol] + H+ [cytosol] + Phosphate [cytosol] + Phosphatidylglycerol (dihexadec-9-enoyl, n-C16:1) [periplasm]
   Genes: WP_046362991.1

88. Phosphatidylglycerol transport via ABC system (n-C18:0, periplasm) (PG180abcpp)
   ATP [cytosol] + H2O [cytosol] + Phosphatidylglycerol (dioctadecanoyl, n-C18:0) [cytosol] → ADP [cytosol] + H+ [cytosol] + Phosphate [cytosol] + Phosphatidylglycerol (dioctadecanoyl, n-C18:0) [periplasm]
   Genes: WP_046362991.1

89. Phosphatidylglycerol transport via ABC system (n-C18:1, periplasm) (PG181abcpp)
   ATP [cytosol] + H2O [cytosol] + Phosphatidylglycerol (dioctadec-11-enoyl, n-C18:1) [cytosol] → ADP [cytosol] + H+ [cytosol] + Phosphate [cytosol] + Phosphatidylglycerol (dioctadec-11-enoyl, n-C18:1) [periplasm]
   Genes: WP_046362991.1

90. Phosphatidylglycerophosphate transport via ABC system (n-C16:0, periplasm) (PGP160abcpp)
   ATP [cytosol] + H2O [cytosol] + Phosphatidylglycerophosphate (dihexadecanoyl, n-C16:0) [cytosol] → ADP [cytosol] + H+ [cytosol] + Phosphate [cytosol] + Phosphatidylglycerophosphate (dihexadecanoyl, n-C16:0) [periplasm]
   Genes: WP_046362991.1

91. Protoheme transport via ABC system (periplasm) (PHEMEabcpp), EC 3.6.3.41
   ATP [cytosol] + H2O [cytosol] + Protoheme [cytosol] → ADP [cytosol] + H+ [cytosol] + Phosphate [cytosol] + Protoheme [periplasm]

92. H+/Propionate symporter (periplasm) (PPAt2pp)
   H+ [periplasm] + Propionate (n-C3:0) [periplasm] → H+ [cytosol] + Propionate (n-C3:0) [cytosol]
   Genes: WP_048422994.1

93. Na+/Propionate symporter (periplasm) (PPAt4pp)
   Sodium [periplasm] + Propionate (n-C3:0) [periplasm] → Sodium [cytosol] + Propionate (n-C3:0) [cytosol]
   Genes: WP_048422994.1

94. L-proline transport via ABC system (periplasm) (PROabcpp)
   ATP [cytosol] + H2O [cytosol] + L-Proline [periplasm] → ADP [cytosol] + H+ [cytosol] + Phosphate [cytosol] + L-Proline [cytosol]
   Genes: WP_048422687.1 and WP_048422688.1 and WP_048422689.1

95. L-proline reversible transport via proton symport (periplasm) (PROt2rpp)
   H+ [periplasm] + L-Proline [periplasm] ⇌ H+ [cytosol] + L-Proline [cytosol]
   Genes: WP_048423778.1

96. L-Prolinylglycine (Pro-Gly) transport via ABC system (periplasm) (PROGLYabcpp)
   ATP [cytosol] + H2O [cytosol] + L-Prolinylglycine [periplasm] → ADP [cytosol] + H+ [cytosol] + Phosphate [cytosol] + L-Prolinylglycine [cytosol]
   Genes: WP_046363418.1 and WP_048424036.1 and WP_073682154.1 and WP_082163828.1 and WP_082164351.1

97. Putrescine transport via ABC system (periplasm) (PTRCabcpp), EC 3.6.3.31
   ATP [cytosol] + H2O [cytosol] + Putrescine [periplasm] → ADP [cytosol] + H+ [cytosol] + Phosphate [cytosol] + Putrescine [cytosol]
   Genes: WP_048423136.1 or (WP_046361321.1 and WP_046361322.1 and WP_046365022.1 and WP_048423479.1) or (WP_046361321.1 and WP_046361322.1 and WP_048422716.1 and WP_048423479.1) or (WP_046361321.1 and WP_046361322.1 and WP_048423476.1 and WP_048423479.1) or (WP_046361322.1 and WP_046361696.1 and WP_048422716.1 and WP_048423479.1) or (WP_046361322.1 and WP_046365337.1 and WP_048422716.1 and WP_048423479.1) or (WP_046366228.1 and WP_048421621.1 and WP_048421622.1 and WP_048421748.1) or (WP_048423134.1 and WP_048423135.1 and WP_048423136.1 and WP_052765288.1)

98. Putrescine transport in via proton symport (PTRCt2pp)
   H+ [periplasm] + Putrescine [periplasm] → H+ [cytosol] + Putrescine [cytosol]
   Genes: WP_046364903.1

99. Pyruvate transport via sodium symport (PYRt4pp)
   Sodium [periplasm] + Pyruvate [periplasm] → Sodium [cytosol] + Pyruvate [cytosol]
   Genes: WP_048422994.1

100. D-ribose transport via ABC system (periplasm) (RIBabcpp), EC 3.6.3.17
   ATP [cytosol] + H2O [cytosol] + D-Ribose [periplasm] → ADP [cytosol] + H+ [cytosol] + Phosphate [cytosol] + D-Ribose [cytosol]
   Genes: WP_046364710.1 or (WP_048423268.1 and WP_048423512.1 and WP_048423513.1) or (WP_048423268.1 and WP_048423269.1 and WP_048423512.1 and WP_048423513.1) or (WP_048423268.1 and WP_048423269.1 and WP_048423512.1 and WP_048424940.1)

101. Salmochelin S4 transport via ABC system periplasm (SALCHS4abcpp)
   ATP [cytosol] + H2O [cytosol] + Salmochelin-S4 [cytosol] → ADP [cytosol] + H+ [cytosol] + Phosphate [cytosol] + Salmochelin-S4 [periplasm]
   Genes: WP_048423945.1

102. Shikimate transport in via proton symport (periplasm) (SKMt2pp)
   H+ [periplasm] + Shikimate [periplasm] → H+ [cytosol] + Shikimate [cytosol]
   Genes: WP_046363675.1 or WP_048421864.1

103. Spermidine transport via ABC system (periplasm) (SPMDabcpp), EC 3.6.3.31
   ATP [cytosol] + H2O [cytosol] + Spermidine [periplasm] → ADP [cytosol] + H+ [cytosol] + Phosphate [cytosol] + Spermidine [cytosol]
   Genes: (WP_046366228.1 and WP_048421621.1 and WP_048421622.1 and WP_048421748.1) or (WP_048423134.1 and WP_048423135.1 and WP_048423136.1 and WP_052765288.1)

104. Sulfoacetate transport via ABC system (periplasm) (SULFACabcpp)
   ATP [cytosol] + H2O [cytosol] + Sulfoacetate [periplasm] → ADP [cytosol] + H+ [cytosol] + Phosphate [cytosol] + Sulfoacetate [cytosol]
   Genes: WP_046365698.1 and WP_048422694.1 and WP_082164046.1

105. L-tyrosine reversible transport via proton symport (periplasm) (TYRt2rpp)
   H+ [periplasm] + L-Tyrosine [periplasm] ⇌ H+ [cytosol] + L-Tyrosine [cytosol]
   Genes: WP_048421940.1

106. Uracil transport in via proton symport (periplasm) (URAt2pp)
   H+ [periplasm] + Uracil [periplasm] → H+ [cytosol] + Uracil [cytosol]
   Genes: WP_048423471.1

107. 4-aminobutyrate transport in via proton symport (periplasm) (ABUTt2pp)
   4-Aminobutanoate [periplasm] + H+ [periplasm] → 4-Aminobutanoate [cytosol] + H+ [cytosol]
   Genes: WP_048424340.1

108. 4-aminobutyrate/glutamate antiport (periplasm) (GLUABUTt7pp)
   4-Aminobutanoate [cytosol] + L-Glutamate [periplasm] ⇌ L-Glutamate [cytosol] + 4-Aminobutanoate [periplasm]

109. L-arginine transport via ABC system (periplasm) (ARGabcpp), EC 3.6.3.21
   ATP [cytosol] + H2O [cytosol] + L-Arginine [periplasm] → ADP [cytosol] + L-Arginine [cytosol] + H+ [cytosol] + Phosphate [cytosol]
   Genes: WP_046366272.1 and WP_082164056.1

110. Arginine/ornithine antiporter (periplasm) (ARGORNt7pp)
   Ornithine [cytosol] + L-Arginine [periplasm] ⇌ L-Arginine [cytosol] + Ornithine [periplasm]
   Genes: WP_052765143.1

111. L-arginine transport out via proton antiport (cytoplasm to periplasm) (ARGt3pp)
   L-Arginine [cytosol] + H+ [periplasm] → H+ [cytosol] + L-Arginine [periplasm]
   Genes: WP_048421703.1

112. Arsenate reversible transport via symport (periplasm) (ASO4rt2rpp)
   H+ [periplasm] + Arsenate [periplasm] ⇌ Arsenate [cytosol] + H+ [cytosol]

113. Arsenate transporter via sodium antiport (periplasm) (ASO4t4pp)
   Arsenate [cytosol] + Sodium [periplasm] → Sodium [cytosol] + Arsenate [periplasm]
   Genes: WP_048424336.1

114. Glutathione export via ABC system (cytoplasm to periplasm) (GTHRDabc2pp)
   ATP [cytosol] + Reduced glutathione [cytosol] + H2O [cytosol] → ADP [cytosol] + H+ [cytosol] + Phosphate [cytosol] + Reduced glutathione [periplasm]
   Genes: WP_048422070.1

115. Reduced glutathione via ABC system (periplasm) (GTHRDabcpp)
   ATP [cytosol] + H2O [cytosol] + Reduced glutathione [periplasm] → ADP [cytosol] + Reduced glutathione [cytosol] + H+ [cytosol] + Phosphate [cytosol]
   Genes: (WP_046363418.1 and WP_048424035.1 and WP_048424036.1 and WP_048424619.1) or (WP_046363418.1 and WP_048424035.1 and WP_048424036.1 and WP_048425108.1)

116. L-lysine transport via ABC system (periplasm) (LYSabcpp), EC 3.6.3.21
   ATP [cytosol] + H2O [cytosol] + L-Lysine [periplasm] → ADP [cytosol] + H+ [cytosol] + L-Lysine [cytosol] + Phosphate [cytosol]
   Genes: WP_046366272.1 and WP_082164056.1

117. L-lysine transport out via proton antiport (cytoplasm to periplasm) (LYSt3pp)
   L-Lysine [cytosol] + H+ [periplasm] → H+ [cytosol] + L-Lysine [periplasm]
   Genes: WP_048421703.1

118. Succinate transport via proton symport (2 H) (periplasm) (SUCCt2_2pp)
   2 H+ [periplasm] + Succinate [periplasm] → 2 H+ [cytosol] + Succinate [cytosol]
   Genes: WP_048421665.1

119. Succinate transport out via proton antiport (periplasm) (SUCCt3pp)
   Succinate [cytosol] + H+ [periplasm] → H+ [cytosol] + Succinate [periplasm]

120. L-threonine efflux transport via proton antiport (periplasm) (THRt2pp)
   L-Threonine [cytosol] + H+ [periplasm] → H+ [cytosol] + L-Threonine [periplasm]
   Genes: WP_046361572.1 or WP_048422713.1

121. L-threonine reversible transport via proton symport (periplasm) (THRt2rpp)
   H+ [periplasm] + L-Threonine [periplasm] ⇌ H+ [cytosol] + L-Threonine [cytosol]